# Pyrimidine metabolism - Thermus brevis PS18
KEGG pathway tbf00240
Organism: Thermus brevis PS18
Genes are placed on KEGG's reference pathway by orthology. The organism may not use every step.
Only part of this genome's gene assignments is listed here.
Class: Metabolism > Nucleotide metabolism

Reactions
- L-Glutamine => Carbamoyl phosphate. 2 ATP + L-Glutamine + HCO3- + H2O <=> 2 ADP + Orthophosphate + L-Glutamate + Carbamoyl phosphate (R00575, EC 6.3.5.5). Catalysed by carbamoyl-phosphate synthase large subunit: carB (KQ693_10040); carbamoyl-phosphate synthase small subunit: carA (KQ693_03980).
- Orotate + 5-Phospho-alpha-D-ribose 1-diphosphate <=> Orotidine 5'-phosphate. Orotidine 5'-phosphate + Diphosphate <=> Orotate + 5-Phospho-alpha-D-ribose 1-diphosphate (R01870, EC 2.4.2.10). Catalysed by orotate phosphoribosyltransferase: pyrE (KQ693_04305).
- Orotidine 5'-phosphate => UMP. Orotidine 5'-phosphate <=> UMP + CO2 (R00965, EC 4.1.1.23). Catalysed by orotidine-5'-phosphate decarboxylase: pyrF (KQ693_04300).
- dUMP => dTMP. 5,10-Methylenetetrahydrofolate + dUMP + NADPH + H+ <=> Tetrahydrofolate + dTMP + NADP+ (R06613, EC 2.1.1.148). Catalysed by thymidylate synthase (FAD): thyX (KQ693_11545).
- Uracil => UMP. UMP + Diphosphate <=> Uracil + 5-Phospho-alpha-D-ribose 1-diphosphate (R00966, EC 2.4.2.9). Catalysed by pyrimidine operon attenuation protein / uracil phosphoribosyltransferase: pyrR (KQ693_11720).
- UMP => Uridine. UMP + H2O <=> Uridine + Orthophosphate (R00963, EC 3.1.3.5). Catalysed by 5'/3'-nucleotidase: surE (KQ693_02730), surE (KQ693_09125).
- Uridine => UMP. ATP + Uridine <=> ADP + UMP (R00964, EC 2.7.1.48). Catalysed by uridine kinase: udk (KQ693_10150).
- Uridine => UMP. UTP + Uridine <=> UDP + UMP (R00967). Catalysed by uridine kinase: udk.
- Uridine => UMP. GTP + Uridine <=> GDP + UMP (R00968, EC 2.7.1.48). Catalysed by uridine kinase: udk.
- Uridine => UMP. ITP + Uridine <=> IDP + UMP (R00970). Catalysed by uridine kinase: udk.
- Uridine => UMP. dGTP + Uridine <=> dGDP + UMP (R01880). Catalysed by uridine kinase: udk.
- Uridine => UMP. dTTP + Uridine <=> dTDP + UMP (R02097). Catalysed by uridine kinase: udk.
- Uridine => UMP. dCTP + Uridine <=> dCDP + UMP (R02327). Catalysed by uridine kinase: udk.
- Uridine => UMP. dUTP + Uridine <=> dUDP + UMP (R02332). Catalysed by uridine kinase: udk.
- dUMP => Deoxyuridine. dUMP + H2O <=> Deoxyuridine + Orthophosphate (R02102, EC 3.1.3.5). Catalysed by 5'/3'-nucleotidase: surE.
- dTMP => Thymidine. dTMP + H2O <=> Thymidine + Orthophosphate (R01569, EC 3.1.3.5). Catalysed by 5'/3'-nucleotidase: surE.
- Cytidine => CMP. ATP + Cytidine <=> ADP + CMP (R00513, EC 2.7.1.48). Catalysed by uridine kinase: udk.
- CMP => Cytidine. CMP + H2O <=> Cytidine + Orthophosphate (R00511, EC 3.1.3.5). Catalysed by 5'/3'-nucleotidase: surE.
- Cytidine => CMP. UTP + Cytidine <=> UDP + CMP (R00516). Catalysed by uridine kinase: udk.
- dCMP => Deoxycytidine. dCMP + H2O <=> Deoxycytidine + Orthophosphate (R01664, EC 3.1.3.5). Catalysed by 5'/3'-nucleotidase: surE.
- Deoxycytidine => Deoxyuridine. Deoxycytidine + H2O <=> Deoxyuridine + Ammonia (R02485, EC 3.5.4.5). Catalysed by cytidine deaminase: cdd (KQ693_07330).
- dCTP => dUTP. dCTP + H2O <=> dUTP + Ammonia (R02325, EC 3.5.4.13). Catalysed by dCTP deaminase: dcd (KQ693_06135).
- Cytidine => CMP. GTP + Cytidine <=> GDP + CMP (R00517, EC 2.7.1.48). Catalysed by uridine kinase: udk.
- Cytidine => CMP. dATP + Cytidine <=> dADP + CMP (R01548). Catalysed by uridine kinase: udk.
- Cytidine => Uridine. Cytidine + H2O <=> Uridine + Ammonia (R01878, EC 3.5.4.5). Catalysed by cytidine deaminase: cdd.
- Cytidine => CMP. dGTP + Cytidine <=> dGDP + CMP (R02091). Catalysed by uridine kinase: udk.
- Cytidine => CMP. dCTP + Cytidine <=> dCDP + CMP (R02371). Catalysed by uridine kinase: udk.
- Cytidine => CMP. dUTP + Cytidine <=> dUDP + CMP (R02372). Catalysed by uridine kinase: udk.
- 3'-UMP => Uridine. 3'-UMP + H2O <=> Uridine + Orthophosphate (R01877, EC 3.1.3.6). Catalysed by 5'/3'-nucleotidase: surE.
- 3'-CMP => Cytidine. 3'-CMP + H2O <=> Cytidine + Orthophosphate (R02370, EC 3.1.3.6). Catalysed by 5'/3'-nucleotidase: surE.
